EMBL GEMs Sporomusa ovata DSM 2662: Alanine and Aspartate Metabolism
Organism: Sporomusa ovata DSM 2662
8 reactions and 12 genes.
The model file names no subsystems; reactions are grouped by the subsystem or pathway that their identifiers have in BiGG, VMH, KEGG or MetaCyc, so a group may be only a fragment of its pathway.

1. Alanine racemase (ALAR), EC 5.1.1.1
   L-Alanine <-> D-Alanine  (cytosol)
   Genes: WP_021168373.1

2. L-alanine transaminase (ALATA_L), EC 2.6.1.2
   2-Oxoglutarate + L-Alanine <-> L-Glutamate + Pyruvate  (cytosol)
   Genes: WP_021169431.1 or WP_021170504.1

3. Aspartate transaminase (ASPTA), EC 2.6.1.1
   2-Oxoglutarate + L-Aspartate <-> L-Glutamate + Oxaloacetate  (cytosol)
   Genes: WP_021166661.1 or WP_021168339.1 or WP_021168429.1 or WP_021169802.1 or WP_021170199.1 or WP_021170504.1

4. L-asparaginase (ASNNpp), EC 3.5.1.38
   L-Asparagine + H2O -> L-Aspartate + Ammonium  (periplasm)
   Genes: WP_021166499.1

5. L-asparaginase (ASNN), EC 3.5.1.38
   L-Asparagine + H2O -> L-Aspartate + Ammonium  (cytosol)
   Genes: WP_021166499.1

6. Asparagine synthase (glutamine-hydrolysing) (ASNS1), EC 6.3.5.4
   L-Aspartate + ATP + L-Glutamine + H2O -> AMP + L-Asparagine + L-Glutamate + H+ + Diphosphate  (cytosol)
   Genes: WP_021166578.1

7. L-aspartate oxidase (ASPO1), EC 1.4.3.2
   L-Aspartate + H2O + O2 -> Hydrogen peroxide + Ammonium + Oxaloacetate  (cytosol)
   Genes: WP_021169797.1

8. L-aspartase (ASPT), EC 4.3.1.1
   L-Aspartate -> Fumarate + Ammonium  (cytosol)
   Genes: WP_021168297.1

Genes: WP_021168373.1, WP_021169431.1, WP_021170504.1, WP_021166499.1, WP_021166578.1, WP_021169797.1, WP_021168297.1, WP_021166661.1, WP_021168339.1, WP_021168429.1, WP_021169802.1, WP_021170199.1